Glutathione metabolism in Colletotrichum tofieldiae

Class: Sulfur metabolism. Proteins placed by automatic annotation (unreviewed entries).

Member: glutathione gamma-glutamate hydrolase (EC 3.4.19.13); gamma-glutamyltransferase (EC 2.3.2.2). Genes: CT0861_00399 (A0A161XNV6)
  glutathione + H2O = L-cysteinylglycine + L-glutamate [RHEA:28807]
  an N-terminal (5-L-glutamyl)-[peptide] + an alpha-amino acid = 5-L-glutamyl amino acid + an N-terminal L-alpha-aminoacyl-[peptide] [RHEA:23904]
  an S-substituted glutathione + H2O = an S-substituted L-cysteinylglycine + L-glutamate [RHEA:59468]
